Protein lipoylation via endogenous pathway in Paraburkholderia bryophila

Class: Protein modification. Proteins placed by automatic annotation (unreviewed entries).

Sub-pathway: protein N(6)-(lipoyl)lysine from octanoyl-[acyl-carrier-protein]
Step 1 of 2: lipoyl(octanoyl) transferase (EC 2.3.1.181). Genes: lipB (GGD40_002234, A0A7Y9WM26)
  octanoyl-[ACP] + L-lysyl-[protein] = N(6)-octanoyl-L-lysyl-[protein] + holo-[ACP] + H(+) [RHEA:17665]
Step 2 of 2: lipoyl synthase (EC 2.8.1.8). Genes: lipA (GGD40_002233, A0A7Y9WCA0)
  [[Fe-S] cluster scaffold protein carrying a second [4Fe-4S](2+) cluster] + N(6)-octanoyl-L-lysyl-[protein] + 2 oxidized [2Fe-2S]-[ferredoxin] + 2 S-adenosyl-L-methionine + 4 H(+) = [[Fe-S] cluster scaffold protein] + N(6)-[(R)-dihydrolipoyl]-L-lysyl-[protein] + 4 Fe(3+) + 2 hydrogen sulfide + 2 5'-deoxyadenosine + 2 L-methionine + 2 reduced [2Fe-2S]-[ferredoxin] [RHEA:16585]
